Organism: Gallus gallus

Inferred computationally, by protein orthology, from the curated human pathway; names of forms and residue numbers follow that pathway's proteins.

Steps:

(1) ERBB2 binds TKIs
Equation: TKIs (ERBB2) [cytosol] + ERBB2:ERBIN:HSP90:CDC37 [plasma membrane] -> ERBB2:TKIs:ERBIN:HSP90:CDC37 [plasma membrane]
Where:
  TKIs (ERBB2) = any of AEE788, AZ5104, Afatinib, CP-724714, CI-1033, Tykerb, HKI-272, Sapitinib, XL647
  AEE788 = AEE788 [Guide to Pharmacology:7643]
  AZ5104 = AZ5104 [Guide to Pharmacology:11580]
  Afatinib = afatinib [Guide to Pharmacology:5667]
  CP-724714 = CP-724714 [Guide to Pharmacology:7883]
  CI-1033 = canertinib [Guide to Pharmacology:5675]
  Tykerb = lapatinib [Guide to Pharmacology:5692]
  HKI-272 = neratinib [Guide to Pharmacology:5686]
  Sapitinib = sapitinib [Guide to Pharmacology:7717]
  XL647 = tesevatinib [Guide to Pharmacology:7944]
  ERBB2:ERBIN:HSP90:CDC37 = complex of HSP90, ERBB2, Ghost homologue of ERBIN, CDC37
  HSP90 = complex of 2 HSP90AA1
  CDC37 (as a complex) = complex of 2 CDC37
  ERBB2:TKIs:ERBIN:HSP90:CDC37 = complex of HSP90, Ghost homologue of ERBIN, ERBB2:TKIs, CDC37
  ERBB2:TKIs = complex of TKIs (ERBB2), ERBB2
Evidence (PubMed): 18408761, 17575237, 12214266, 11278435, 15256466, 20145185, 15173008, 15374980, 17942920, 28274957

Participating genes (3): CDC37, ERBB2, HSP90AA1

Pathway: Drug-mediated inhibition of ERBB2 signaling
Reactome R-GGA-9652282

Part of: Signaling by ERBB2

Evidence (PubMed): 18408761, 2566907, 1350088, 12214266, 11278435, 15256466, 18978815, 28274957, 17575237, 15093539, 29490608, 20145185, 15173008, 15374980, 17942920